Gut microbiome atlas model msp_1982: Glutathione metabolism
Organism: unclassified Bacteroides (metagenomic species pangenome msp_1982)
14 reactions.
The model file names no subsystems; reactions are grouped by the subsystem or pathway that their identifiers have in BiGG, VMH, KEGG or MetaCyc, so a group may be only a fragment of its pathway.

1. glutathione:NADP+ oxidoreductase, EC 1.6.4.2, 1.8.1.7
   NADPH + H+ + Oxidized glutathione => NADP + 2 GSH  (cytosol)

2. glutathione hydralase (periplasmic), EC 2.3.2.2, 3.4.11.4
   H2O + GSH <=> L-Glutamate + Cys-Gly  (cytosol)

3. L-Glutamate:L-cysteine gamma-ligase (ADP-forming), EC 6.3.2.2
   ATP + L-Glutamate + L-Cysteine => ADP + Phosphate + H+ + gamma-Glutamylcysteine  (cytosol)

4. membrane alanyl aminopeptidase, EC 3.4.11.2, 3.4.11.1, 3.4.11.23, 3.4.13.3
   H2O + Cys-Gly <=> Glycine + L-Cysteine  (cytosol)

5. gamma-L-Glutamyl-L-cysteinyl-glycine:spermidine ligase (ADP-forming), EC 6.3.1.8, 6.3.1.9
   ATP + GSH + Spermidine => ADP + Phosphate + H+ + Glutathionylspermidine  (cytosol)

6. gamma-L-Glutamyl-L-cysteinyl-glycine:spermidine amidase, EC 3.5.1.-, 3.5.1.78
   H2O + Glutathionylspermidine <=> GSH + Spermidine  (cytosol)

7. Glutathionylspermidine:glutathione ligase (ADP-forming), EC 6.3.1.9
   ATP + GSH + Glutathionylspermidine => ADP + Phosphate + H+ + TSH  (cytosol)

8. glutathione:glutathionylspermidine amidase, EC 3.5.1.-
   H2O + TSH <=> GSH + Glutathionylspermidine  (cytosol)

9. glutathione:glutathionylaminopropylcadaverine amidase, EC 3.5.1.-
   H2O + Homotrypanothione <=> GSH + Glutathionylaminopropylcadaverine  (cytosol)

10. glutathione:spermine ligase (ADP-forming), EC 6.3.1.9
   ATP + GSH + Spermine => ADP + Phosphate + H+ + Glutathionylspermine  (cytosol)

11. glutathione:glutathionylspermine ligase (ADP-forming), EC 6.3.1.9
   ATP + GSH + Glutathionylspermine => ADP + Phosphate + H+ + Bis(glutathionyl)spermine  (cytosol)

12. glutathione:aminopropylcadaverine ligase (ADP-forming), EC 6.3.1.9
   ATP + GSH + Aminopropylcadaverine => ADP + Phosphate + H+ + Glutathionylaminopropylcadaverine  (cytosol)

13. glutathione:glutathionylaminopropylcadaverine ligase (ADP-forming), EC 6.3.1.9
   ATP + GSH + Glutathionylaminopropylcadaverine => ADP + Phosphate + H+ + Homotrypanothione  (cytosol)

14. Isocitrate:NADP+ oxidoreductase (decarboxylating), EC 1.1.1.42
   NADP + Isocitrate => NADPH + CO2 + 2-Oxoglutarate  (cytosol)